Ubiquinone biosynthesis in Methylobacterium gossipiicola

Class: Cofactor biosynthesis. Proteins placed by automatic annotation (unreviewed entries).

Member: 4-hydroxybenzoate polyprenyltransferase (EC 2.5.1.39). Genes: ubiA (SAMN05192565_102131, A0A1I2R7M7)
  all-trans-octaprenyl diphosphate + 4-hydroxybenzoate = 4-hydroxy-3-(all-trans-octaprenyl)benzoate + diphosphate [RHEA:27782]
Member: 2-methoxy-6-polyprenyl-1,4-benzoquinol methylase (EC 2.1.1.201); demethylmenaquinone methyltransferase (EC 2.1.1.163). Genes: ubiE (SAMN05192565_108152, A0A1I2TZU5)
  a 2-methoxy-6-(all-trans-polyprenyl)benzene-1,4-diol + S-adenosyl-L-methionine = a 5-methoxy-2-methyl-3-(all-trans-polyprenyl)benzene-1,4-diol + S-adenosyl-L-homocysteine + H(+) [RHEA:28286]
  a 2-demethylmenaquinol + S-adenosyl-L-methionine = a menaquinol + S-adenosyl-L-homocysteine + H(+) [RHEA:42640]
Member: 3-demethylubiquinol 3-O-methyltransferase (EC 2.1.1.64); 2-polyprenyl-6-hydroxyphenol methylase (EC 2.1.1.222). Genes: ubiG (SAMN05192565_101131, A0A1I2QGS3)
  a 3-demethylubiquinol + S-adenosyl-L-methionine = a ubiquinol + S-adenosyl-L-homocysteine + H(+) [RHEA:44380]
  a 3-(all-trans-polyprenyl)benzene-1,2-diol + S-adenosyl-L-methionine = a 2-methoxy-6-(all-trans-polyprenyl)phenol + S-adenosyl-L-homocysteine + H(+) [RHEA:31411]
Other members. Genes: SAMN05192565_104168 (A0A1I2SCA0), SAMN05192565_108151 (A0A1I2U5W3), SAMN05192565_12354 (A0A1I2WI33)
